A KEGG organism pathway
Organism: Thermococcus peptonophilus (Prokaryotes > Archaea > Methanobacteriota > Thermococcus)
The steps and any description are KEGG's general ones. This genome's genes are matched to them by orthology.
Only part of this genome's gene assignments is listed here.

## Reactions
  2,4-Diamino-6-nitrotoluene <=> 2,4-Diamino-6-hydroxylaminotoluene (R08034, EC 1.2.7.1). Catalysed by pyruvate ferredoxin oxidoreductase alpha subunit: porA (A0127_05020); pyruvate ferredoxin oxidoreductase beta subunit: A0127_05025; pyruvate ferredoxin oxidoreductase delta subunit: porD (A0127_05015); 2-oxoisovalerate/pyruvate ferredoxin oxidoreductase gamma subunit: A0127_04995; anaerobic carbon-monoxide dehydrogenase iron sulfur subunit: A0127_09625.

This pathway is Nitrotoluene degradation - Thermococcus peptonophilus.
KEGG pathway tpep00633
Class: Metabolism > Xenobiotics biodegradation and metabolism
